Pathway: Proximal tubule bicarbonate reclamation - Bos indicus (zebu cattle)
KEGG pathway biu04964
Organism: Bos indicus (zebu cattle) (Eukaryotes > Animals > Mammals > Artiodactyla)
The steps and any description are KEGG's general ones. This genome's genes are matched to them by orthology.
Class: Organismal Systems > Excretory system

One of the major tasks of the renal proximal tubule (PT) is to secrete acid into the tubule lumen, thereby reabsorbing approximately 80% of the filtered bicarbonate (HCO3(-)), as well as generating "new HCO3(-)" for regulating blood pH. In the tubular lumen, filtered HCO3(-) combines with H(+) in a reaction catalyzed by CA IV. The CO2 thus produced rapidly diffuses into the tubular cells and is combined with water to produce intracellular H(+) and HCO3(-), catalyzed by soluble cytoplasmic CA II. HCO3(-) is then cotransported with Na(+) into blood via the NBC-1. The intracellular H(+) produced by CA II is secreted into the tubular lumen predominantly via the NHE-3. The PT creates the "new HCO3(-)" by taking glutamine and metabolizing it to two molecules each of NH4(+) and HCO3(-). The NH4(+) is excreted into the tubular lumen, and the HCO3(-) , which is "new HCO3(-) ," is returned to the blood, where it replaces the HCO3(-) lost earlier in the titration of nonvolatile acids.

Genes
- SLC9A3 (109575090): sodium/hydrogen exchanger 3 [K12040]
- CA4 (109574380): carbonic anhydrase 4 [K18246; EC 4.2.1.1]
- AQP1 (109557472): aquaporin-1 [K09864]
- CA2 (109568598): carbonic anhydrase 2 [K18245; EC 4.2.1.1]
- SLC4A4 (109560559): electrogenic sodium bicarbonate cotransporter 1 isoform X1 [K13575]
- ATP1A4 (109578704): sodium/potassium-transporting ATPase subunit alpha-4 [K01539; EC 7.2.2.13]
- 109578722: sodium/potassium-transporting ATPase subunit alpha-2 [K01539; EC 7.2.2.13]
- ATP1A1 (109555876): sodium/potassium-transporting ATPase subunit alpha-1 [K01539; EC 7.2.2.13]
- ATP1A3 (109571737): LOW QUALITY PROTEIN: sodium/potassium-transporting ATPase subunit alpha-3 [K01539; EC 7.2.2.13]
- ATP1B4 (109555144): protein ATP1B4 isoform X1 [K01540]
- ATP1B2 (109574423): sodium/potassium-transporting ATPase subunit beta-2 [K01540]
- ATP1B1 (109570324): sodium/potassium-transporting ATPase subunit beta-1 [K01540]
- ATP1B3 (109559642): sodium/potassium-transporting ATPase subunit beta-3 [K01540]
- FXYD2 (109569778): sodium/potassium-transporting ATPase subunit gamma isoform X1 [K01538]
- SLC38A3 (109576399): sodium-coupled neutral amino acid transporter 3 isoform X1 [K13576]
- GLS2 (109559352): glutaminase liver isoform, mitochondrial isoform X1 [K01425; EC 3.5.1.2]
- GLS (109568723): glutaminase kidney isoform, mitochondrial isoform X1 [K01425; EC 3.5.1.2]
- GLUD1 (109553786): glutamate dehydrogenase 1, mitochondrial [K00261; EC 1.4.1.3]
- SLC25A10 (109574288): mitochondrial dicarboxylate carrier [K13577]
- MDH1 (109566205): malate dehydrogenase, cytoplasmic [K00025; EC 1.1.1.37]
- PCK2 (109564787): phosphoenolpyruvate carboxykinase [GTP], mitochondrial [K01596; EC 4.1.1.32]
- PCK1 (109567303): LOW QUALITY PROTEIN: phosphoenolpyruvate carboxykinase, cytosolic [GTP] [K01596; EC 4.1.1.32]

Compounds on the reference map, across all species
H2O; CO2; Ammonia; L-Glutamate; 2-Oxoglutarate; Oxaloacetate; L-Glutamine; Phosphoenolpyruvate; H+; (S)-Malate; Potassium cation; alpha-D-Glucose; HCO3-; Cl-; Sodium cation; Carbonic acid; NH4OH

Related pathways
- Glycolysis / Gluconeogenesis; Citrate cycle (TCA cycle); Tight junction
